Pathway: Nucleotide excision repair - Flavobacterium indicum
KEGG pathway fin03420
Organism: Flavobacterium indicum (Prokaryotes > Bacteria > Bacteroidota > Flavobacterium)
Derived from the reference map by orthology, which does not show that the pathway is active here.
Class: Genetic Information Processing > Replication and repair

Nucleotide excision repair (NER) is a mechanism to recognize and repair bulky DNA damage caused by compounds, environmental carcinogens, and exposure to UV-light. In humans hereditary defects in the NER pathway are linked to at least three diseases: xeroderma pigmentosum (XP), Cockayne syndrome (CS), and trichothiodystrophy (TTD). The repair of damaged DNA involves at least 30 polypeptides within two different sub-pathways of NER known as transcription-coupled repair (TCR-NER) and global genome repair (GGR-NER). TCR refers to the expedited repair of lesions located in the actively transcribed strand of genes by RNA polymerase II (RNAP II). In GGR-NER the first step of damage recognition involves XPC-hHR23B complex together with XPE complex (in prokaryotes, uvrAB complex). The following steps of GGR-NER and TCR-NER are similar.

## Genes
mfd (KQS_12805): Transcription-repair coupling factor [K03723; EC 5.6.2.4]
uvrA2 (KQS_09205): Excinuclease ABC, [K03701]
uvrA1 (KQS_10025): Excinuclease ABC, [K03701]
uvrB (KQS_10030): Excinuclease ABC, [K03702]
uvrC (KQS_13595): Excinuclease ABC, [K03703]
